Organism: Daucus carota subsp. Sativus
Source: CarrotCyc enzyme list, placed on PMN pathways by enzyme name (computationally predicted pathway/genome database)

Reaction steps:
1. H+ + 2 pyruvate => (S)-2-acetolactate + CO2 (EC 2.2.1.6)
   enzyme: acetolactate synthase, encoded by DCAR_007493, DCAR_005503, DCAR_021621, DCAR_019035
2. (S)-2-acetolactate + NADPH + H+ => (2R)-2,3-dihydroxy-3-methylbutanoate + NADP+ (EC 1.1.1.86)
   enzyme: (2R)-2,3-dihydroxy-3-methylbutanoate:NADP+ oxidoreductase (isomerizing), encoded by DCAR_013065
3. (2R)-2,3-dihydroxy-3-methylbutanoate => 3-methyl-2-oxobutanoate + H2O (EC 4.2.1.9)
   enzyme: 2,3-dihydroxy-isovalerate dehydratase, encoded by DCAR_031519
4. L-glutamate + 3-methyl-2-oxobutanoate <=> L-valine + 2-oxoglutarate (EC 2.6.1.42)
   no enzyme is linked to this step in the database

Genes (6): DCAR_007493, DCAR_005503, DCAR_021621, DCAR_019035, DCAR_013065, DCAR_031519

The pathway described above is: L-valine biosynthesis

Identifier: VALSYN-PWY
Pathway class: L-valine Biosynthesis
Part of: superpathway of branched chain amino acid biosynthesis; superpathway of isoleucine and valine biosynthesis
Linked pathways: 3-methyl-2-oxobutanoate -> phosphopantothenate biosynthesis I -> L-alanine biosynthesis I -> L-leucine biosynthesis
Evidence in the reference record: experimental

Summary (from the reference record of this pathway):
All three branched-chain amino acids, leucine, isoleucine and valine, are essential amino acids, which human and animals must obtain from their diet. The biosynthesis pathways in plants are largely inferred from microbial pathways. Valine and leucine are both derived from pyruvate. Their biosynthesis shares the same initial steps. On the other hand, isoleucine is derived from threonine. However, the isoleucine biosynthesis pathway is almost parallel to valine biosynthesis, except for its first step which involves a threonine deaminase. These two pathways share four common enzymes, each enzyme has dual substrate specificity. Many steps in the branched-chain amino acid biosynthesis pathways are commercially significant targets for herbicides. They include threonine deaminase, acetolactate synthase, and ketol-acid reductoisomerase. This pathway occurs in plastids.
